AMP biosynthesis via de novo pathway in Natrinema salifodinae

Class: Purine metabolism. Proteins placed by automatic annotation (unreviewed entries).

Sub-pathway: AMP from IMP
Step 1 of 2: adenylosuccinate synthase (EC 6.3.4.4). Genes: purA (SAMN05216285_1499, A0A1I0NA11)
  IMP + L-aspartate + GTP = N(6)-(1,2-dicarboxyethyl)-AMP + GDP + phosphate + 2 H(+) [RHEA:15753]
Step 2 of 2: adenylosuccinate lyase (EC 4.3.2.2). Genes: SAMN05216285_3147 (A0A1I0Q6D3)
  (2S)-2-[5-amino-1-(5-phospho-beta-D-ribosyl)imidazole-4-carboxamido]succinate = 5-amino-1-(5-phospho-beta-D-ribosyl)imidazole-4-carboxamide + fumarate [RHEA:23920]
  N(6)-(1,2-dicarboxyethyl)-AMP = fumarate + AMP [RHEA:16853]
